Carbohydrate metabolism > nucleotide sugar biosynthesis > GDP-L-fucose biosynthesis > salvage biosynthesis
Oryza sativa Japonica Group, MapMan bin assignment (MapMan store resource 541)

Identifier: 3.13.2.2
Parent bin: Carbohydrate metabolism > nucleotide sugar biosynthesis > GDP-L-fucose biosynthesis
Child terms with annotated genes: Carbohydrate metabolism > nucleotide sugar biosynthesis > GDP-L-fucose biosynthesis > salvage biosynthesis > bifunctional L-fucokinase and GDP-L-fucose pyrophosphorylase (1)

Carbohydrate metabolism > nucleotide sugar biosynthesis > GDP-L-fucose biosynthesis > salvage biosynthesis > bifunctional L-fucokinase and GDP-L-fucose pyrophosphorylase (1):
LOC4331392
